Propanoyl-CoA degradation in Rickettsia felis str. Pedreira

Class: Metabolic intermediate metabolism. Proteins placed by automatic annotation (unreviewed entries).

Sub-pathway: succinyl-CoA from propanoyl-CoA
Step 1 of 3: propionyl-CoA carboxylase (EC 6.4.1.3). Genes: pccA (RFEPED_0861, A0A0F3MRW5)
  propanoyl-CoA + hydrogencarbonate + ATP = (S)-methylmalonyl-CoA + ADP + phosphate + H(+) [RHEA:23720]
